Dimethylallyl diphosphate biosynthesis in Pedionomus torquatus

Class: Isoprenoid biosynthesis. Proteins placed by automatic annotation (unreviewed entries).

Sub-pathway: dimethylallyl diphosphate from isopentenyl diphosphate
Step 1 of 1: isopentenyl-diphosphate Delta-isomerase (EC 5.3.3.2). Genes: Idi1 (PEDTOR_R10511, A0A7K6NUU4)
  isopentenyl diphosphate = dimethylallyl diphosphate [RHEA:23284]
